# Cobalamin transport and metabolism - Lysinibacillus macroides
KEGG pathway lmac04980
Organism: Lysinibacillus macroides (Prokaryotes > Bacteria > Bacilli > Lysinibacillus)
Genes are placed on KEGG's reference pathway by orthology. The organism may not use every step.
Class: Organismal Systems > Digestive system

Interactions and regulation (reference wiring, genes placed by orthology):
- I6G82_15760 [MMAB] activates Cob(II)alamin by binding.
- Cobamide coenzyme activates scpA/I6G82_05580 [MUT].
- Cobamide coenzyme binds meaB.
- meaB binds scpA/I6G82_05580 [MUT].

Genes:
- I6G82_15760: cob(I)yrinic acid a,c-diamide adenosyltransferase [K00798; EC 2.5.1.17]
- meaB (I6G82_05590): methylmalonyl Co-A mutase-associated GTPase MeaB [K07588; EC 3.6.5.-]
- I6G82_05580: methylmalonyl-CoA mutase [K01847; EC 5.4.99.2]
- scpA (I6G82_05585): methylmalonyl-CoA mutase [K01847; EC 5.4.99.2]
- metH (I6G82_22150): methionine synthase [K00548; EC 2.1.1.13]
